# Protein degradation > N-end rule pathway of targeted proteolysis > N-terminal modification > Nt-asparagine amidase (NTAN)

Organism: Arabidopsis thaliana
Source: MapMan bin assignment (Mercator4 X4, Ensembl Plants 39)

Genes assigned to this bin (1):
- AT2G44420 (protein N-terminal asparagine amidohydrolase family protein)

Identifier: 19.3.1.3
Parent bin: Protein degradation > N-end rule pathway of targeted proteolysis > N-terminal modification
